# Chromatin organisation > post-translational histone modification > histone deacetylation > HD1 histone deacetylase family > class-I histone deacetylase activities > HDA9-PWR deacetylation complex > component HOS15

Organism: Oryza sativa Kitaake
Source: MapMan bin assignment (PLAZA 5.0)

Genes assigned to this bin (1):
- OsKitaake07g109600

Identifier: 12.3.2.1.1.1.3
Parent bin: Chromatin organisation > post-translational histone modification > histone deacetylation > HD1 histone deacetylase family > class-I histone deacetylase activities > HDA9-PWR deacetylation complex
